Organism: Hydrogenophilus thermoluteolus. Proteins placed by automatic annotation (unreviewed entries).

Sub-pathway: dimethylallyl diphosphate from (2E)-4-hydroxy-3-methylbutenyl diphosphate
Step 1 of 1: 4-hydroxy-3-methylbut-2-enyl diphosphate reductase (EC 1.17.7.4). Genes: ispH (HPTL_0322, A0A2Z6DVX7)
  dimethylallyl diphosphate + 2 oxidized [2Fe-2S]-[ferredoxin] + H2O = (2E)-4-hydroxy-3-methylbut-2-enyl diphosphate + 2 reduced [2Fe-2S]-[ferredoxin] + 2 H(+) [RHEA:24825]
  isopentenyl diphosphate + 2 oxidized [2Fe-2S]-[ferredoxin] + H2O = (2E)-4-hydroxy-3-methylbut-2-enyl diphosphate + 2 reduced [2Fe-2S]-[ferredoxin] + 2 H(+) [RHEA:24488]

Pathway: dimethylallyl diphosphate biosynthesis (isoprenoid biosynthesis) in Hydrogenophilus thermoluteolus.
